# Valine, leucine and isoleucine biosynthesis - Crateriforma spongiae
KEGG pathway cspn00290
Organism: Crateriforma spongiae (Prokaryotes > Bacteria > Planctomycetota > Crateriforma)
Derived from the reference map by orthology, which does not show that the pathway is active here.
Only part of this genome's gene assignments is listed here.
Class: Metabolism > Amino acid metabolism

[Leucine biosynthesis, 2-oxoisovalerate => 2-oxoisocaproate (module M00432, complete in this genome)]
1. 3-Methyl-2-oxobutanoic acid + Acetyl-CoA => alpha-Isopropylmalate. alpha-Isopropylmalate + CoA <=> Acetyl-CoA + 3-Methyl-2-oxobutanoic acid + H2O (R01213, EC 2.3.3.13). Catalysed by 2-isopropylmalate synthase: ACLV6H_11310.
2. alpha-Isopropylmalate <=> (2R,3S)-3-Isopropylmalate. alpha-Isopropylmalate <=> 2-Isopropylmaleate + H2O (R03968, EC 4.2.1.33). Catalysed by 3-isopropylmalate/(R)-2-methylmalate dehydratase small subunit: leuD (ACLV6H_03960). Then: (2R,3S)-3-Isopropylmalate <=> 2-Isopropylmaleate + H2O (R04001, EC 4.2.1.33). Catalysed by 3-isopropylmalate/(R)-2-methylmalate dehydratase small subunit: leuD.
3. (2R,3S)-3-Isopropylmalate => 4-Methyl-2-oxopentanoate. Reaction R04426 then R01652.

[Further reactions]
- Pyruvate => (S)-2-Acetolactate. (S)-2-Acetolactate + CO2 <=> 2 Pyruvate (R00226, EC 2.2.1.6). Catalysed by acetolactate synthase I/III small subunit: ilvN (ACLV6H_18520).
- (S)-2-Acetolactate <=> 3-Hydroxy-3-methyl-2-oxobutanoic acid (R05071, EC 1.1.1.86). Catalysed by ketol-acid reductoisomerase: ilvC (ACLV6H_18525).
- 3-Hydroxy-3-methyl-2-oxobutanoic acid <=> (R)-2,3-Dihydroxy-3-methylbutanoate. (R)-2,3-Dihydroxy-3-methylbutanoate + NADP+ <=> 3-Hydroxy-3-methyl-2-oxobutanoic acid + NADPH + H+ (R04440, EC 1.1.1.86). Catalysed by ketol-acid reductoisomerase: ilvC.
- 2-Oxobutanoate => (S)-2-Aceto-2-hydroxybutanoate. Pyruvate + 2-Oxobutanoate <=> (S)-2-Aceto-2-hydroxybutanoate + CO2 (R08648, EC 2.2.1.6). Catalysed by acetolactate synthase I/III small subunit: ilvN.
- (S)-2-Aceto-2-hydroxybutanoate <=> (R)-3-Hydroxy-3-methyl-2-oxopentanoate (R05069, EC 1.1.1.86). Catalysed by ketol-acid reductoisomerase: ilvC.
- (R)-3-Hydroxy-3-methyl-2-oxopentanoate <=> (R)-2,3-Dihydroxy-3-methylpentanoate. (R)-2,3-Dihydroxy-3-methylpentanoate + NADP+ <=> (R)-3-Hydroxy-3-methyl-2-oxopentanoate + NADPH + H+ (R05068, EC 1.1.1.86). Catalysed by ketol-acid reductoisomerase: ilvC.
- (R)-2-Methylmalate => 2-Methylmaleate. (R)-2-Methylmalate <=> 2-Methylmaleate + H2O (R03896, EC 4.2.1.35). Catalysed by 3-isopropylmalate/(R)-2-methylmalate dehydratase small subunit: leuD.
- 2-Methylmaleate => D-erythro-3-Methylmalate. 2-Methylmaleate + H2O <=> D-erythro-3-Methylmalate (R03898, EC 4.2.1.35). Catalysed by 3-isopropylmalate/(R)-2-methylmalate dehydratase small subunit: leuD.

[Modules complete in this genome]
- Leucine biosynthesis, 2-oxoisovalerate => 2-oxoisocaproate (M00432)
